UDP-alpha-D-glucuronate biosynthesis in Chryseobacterium wanjuense

Class: Nucleotide-sugar biosynthesis. Proteins placed by automatic annotation (unreviewed entries).

Sub-pathway: UDP-alpha-D-glucuronate from UDP-alpha-D-glucose
Step 1 of 1: UDP-glucose 6-dehydrogenase (EC 1.1.1.22). Genes: SAMN05421841_2729 (A0A1I0RIW5)
  UDP-alpha-D-glucose + 2 NAD(+) + H2O = UDP-alpha-D-glucuronate + 2 NADH + 3 H(+) [RHEA:23596]
